AMP biosynthesis via de novo pathway in Actinomyces ruminicola

Class: Purine metabolism. Proteins placed by automatic annotation (unreviewed entries).

Sub-pathway: AMP from IMP
Step 1 of 2: adenylosuccinate synthase (EC 6.3.4.4). Genes: purA (SAMN05216355_10718, A0A1H0CI81)
  IMP + L-aspartate + GTP = N(6)-(1,2-dicarboxyethyl)-AMP + GDP + phosphate + 2 H(+) [RHEA:15753]
Step 2 of 2: adenylosuccinate lyase (EC 4.3.2.2). Genes: SAMN05216355_12321 (A0A1H0F7X5)
  (2S)-2-[5-amino-1-(5-phospho-beta-D-ribosyl)imidazole-4-carboxamido]succinate = 5-amino-1-(5-phospho-beta-D-ribosyl)imidazole-4-carboxamide + fumarate [RHEA:23920]
  N(6)-(1,2-dicarboxyethyl)-AMP = fumarate + AMP [RHEA:16853]
